Glycerol degradation via glycerol kinase pathway in Paenibacillus durus

Class: Polyol metabolism. Proteins placed by automatic annotation (unreviewed entries).

Sub-pathway: sn-glycerol 3-phosphate from glycerol
Step 1 of 1: glycerol kinase (EC 2.7.1.30). Genes: glpK (PDUR_17650, A0A089HNH9)
  glycerol + ATP = sn-glycerol 3-phosphate + ADP + H(+) [RHEA:21644]
